# Amino acid metabolism > biosynthesis > shikimate family

Organism: Avicennia marina
Source: MapMan bin assignment (PLAZA 5.0)

Amino acid metabolism > biosynthesis > shikimate family > shikimate pathway (15):
- MSTRG.15718
- MSTRG.17176
- MSTRG.18193
- MSTRG.21820
- MSTRG.23311
- MSTRG.24115
- MSTRG.24980
- MSTRG.2530
- MSTRG.2728
- MSTRG.27807
- MSTRG.366
- MSTRG.367
- MSTRG.3767
- MSTRG.4899
- MSTRG.8153

Amino acid metabolism > biosynthesis > shikimate family > phenylalanine and tyrosine (12):
- MSTRG.23329
- MSTRG.27295
- MSTRG.3343
- MSTRG.26333
- MSTRG.7203
- MSTRG.18632
- MSTRG.14638
- MSTRG.23909
- MSTRG.2552
- MSTRG.21060
- MSTRG.25842
- MSTRG.15462

Amino acid metabolism > biosynthesis > shikimate family > tryptophan (13):
- MSTRG.11467
- MSTRG.12544
- MSTRG.13642
- MSTRG.13829
- MSTRG.14427
- MSTRG.17873
- MSTRG.219
- MSTRG.23140
- MSTRG.24028
- MSTRG.6904
- MSTRG.8321
- MSTRG.8961
- MSTRG.9698

Identifier: 4.1.5
Parent bin: Amino acid metabolism > biosynthesis
Child terms with annotated genes: Amino acid metabolism > biosynthesis > shikimate family > shikimate pathway (15); Amino acid metabolism > biosynthesis > shikimate family > phenylalanine and tyrosine (12); Amino acid metabolism > biosynthesis > shikimate family > tryptophan (13)
